# alpha-Linolenic acid metabolism - Corynebacterium glyciniphilum
KEGG pathway cgy00592
Organism: Corynebacterium glyciniphilum (Prokaryotes > Bacteria > Actinomycetota > Corynebacterium)
Derived from the reference map by orthology, which does not show that the pathway is active here.
Class: Metabolism > Lipid metabolism

Reactions
- OPC8-CoA => trans-2-Enoyl-OPC8-CoA. OPC8-CoA + FAD <=> trans-2-Enoyl-OPC8-CoA + FADH2 (R07888, EC 1.3.3.6). Catalysed by acyl-CoA oxidase: CGLY_02965.
- 3-Oxo-OPC8-CoA => OPC6-CoA. OPC6-CoA + Acetyl-CoA <=> CoA + 3-Oxo-OPC8-CoA (R07891, EC 2.3.1.16). Catalysed by acetyl-CoA acyltransferase: CGLY_15800.
- OPC6-CoA => trans-2-Enoyl-OPC6-CoA. OPC6-CoA + FAD <=> trans-2-Enoyl-OPC6-CoA + FADH2 (R07892, EC 1.3.3.6). Catalysed by acyl-CoA oxidase: CGLY_02965.
- 3-Oxo-OPC6-CoA => OPC4-CoA. OPC4-CoA + Acetyl-CoA <=> CoA + 3-Oxo-OPC6-CoA (R07895, EC 2.3.1.16). Catalysed by acetyl-CoA acyltransferase: CGLY_15800.
- OPC4-CoA => trans-2-Enoyl-OPC4-CoA. OPC4-CoA + FAD <=> trans-2-Enoyl-OPC4-CoA + FADH2 (R07896, EC 1.3.3.6). Catalysed by acyl-CoA oxidase: CGLY_02965.
- 3-Oxo-OPC4-CoA => (+)-7-Isojasmonic acid CoA. (+)-7-Isojasmonic acid CoA + Acetyl-CoA <=> CoA + 3-Oxo-OPC4-CoA (R07899, EC 2.3.1.16). Catalysed by acetyl-CoA acyltransferase: CGLY_15800.
